AA39G00477 targets
Aethionema arabicum, PlantRegMap

Method: promoter motif matches that lie in conserved elements or pass the FunTFBS conservation filter

Targets with a functional binding site (FunTFBS) (438):
AA102G00043, AA102G00062, AA102G00099, AA102G00129, AA102G00183, AA102G00221, AA102G00333, AA105G00023, AA105G00038, AA109G00019, AA10G00047, AA10G00055, AA10G00167, AA10G00372, AA10G00399, AA10G00438, AA10G00439, AA10G00440, AA10G00473, AA112G00007, AA1162G00001, AA118G00054, AA119G00011, AA119G00014, AA11G00030,
AA11G00042, AA11G00091, AA11G00092, AA11G00146, AA120G00013, AA123G00005, AA123G00049, AA123G00058, AA123G00061, AA123G00094, AA124G00013, AA12G00128, AA12G00149, AA131G00006, AA131G00008, AA132G00007, AA13G00019, AA143G00009, AA14G00010, AA155G00005, AA15G00099, AA15G00100, AA15G00131, AA15G00139, AA15G00147,
AA15G00293, AA15G00324, AA168G00019, AA16G00081, AA17G00022, AA181G00001, AA183G00005, AA18G00010, AA18G00051, AA18G00056, AA18G00187, AA18G00195, AA18G00199, AA18G00229, AA198G00003, AA198G00004, AA198G00018, AA198G00020, AA198G00023, AA198G00024, AA19G00033, AA19G00054, AA19G00068, AA19G00116, AA19G00184,
AA19G00274, AA19G00317, AA19G00411, AA19G00471, AA19G00489, AA1G00157, AA1G00164, AA200G00002, AA204G00002, AA20G00013, AA21G00028, AA21G00029, AA21G00032, AA21G00042, AA21G00052, AA21G00093, AA21G00100, AA21G00104, AA21G00129, AA21G00163, AA21G00225, AA21G00246, AA21G00280, AA21G00297, AA21G00421,
AA21G00465, AA21G00553, AA21G00562, AA22G00112, AA23G00082, AA24G00018, AA24G00028, AA25G00055, AA26G00040, AA26G00122, AA26G00173, AA26G00175, AA26G00253, AA26G00394, AA26G00535, AA26G00560, AA26G00562, AA26G00571, AA26G00584, AA26G00604, AA26G00609, AA26G00744, AA26G00769, AA26G00805, AA273G00001,
AA299G00003, AA29G00086, AA29G00114, AA29G00204, AA29G00210, AA29G00227, AA29G00245, AA29G00258, AA29G00315, AA2G00066, AA2G00087, AA2G00218, AA30G00020, AA30G00028, AA30G00072, AA30G00123, AA30G00146, AA30G00187, AA30G00278, AA30G00330, AA30G00337, AA312G00001, AA31G00097, AA31G00098, AA31G00165,
AA31G00215, AA31G00216, AA31G00231, AA31G00236, AA31G00282, AA31G00308, AA31G00309, AA31G00338, AA31G00346, AA31G00429, AA31G00448, AA31G00473, AA31G00551, AA31G00554, AA31G00581, AA31G00603, AA31G00645, AA31G00789, AA31G00796, AA31G00801, AA31G00846, AA31G00863, AA31G00864, AA32G00097, AA32G00112,
AA32G00113, AA32G00187, AA32G00236, AA32G00238, AA32G00284, AA32G00308, AA32G00326, AA32G00345, AA32G00358, AA32G00390, AA32G00485, AA32G00617, AA32G00647, AA32G00718, AA32G00833, AA32G00846, AA32G00870, AA32G00916, AA32G00936, AA32G01015, AA32G01017, AA32G01021, AA32G01077, AA32G01181, AA32G01182,
AA32G01230, AA33G00034, AA33G00038, AA33G00053, AA33G00076, AA33G00086, AA33G00131, AA33G00184, AA33G00192, AA33G00223, AA33G00311, AA34G00049, AA36G00057, AA370G00002, AA37G00105, AA38G00039, AA38G00048, AA38G00075, AA394G00014, AA399G00002, AA39G00032, AA39G00072, AA39G00097, AA39G00159, AA39G00177,
AA39G00267, AA39G00326, AA39G00379, AA39G00462, AA39G00463, AA39G00588, AA39G00624, AA39G00633, AA39G00634, AA39G00640, AA39G00653, AA39G00657, AA39G00668, AA39G00669, AA39G00795, AA39G00812, AA39G00816, AA3G00017, AA3G00039, AA3G00076, AA3G00085, AA3G00107, AA3G00169, AA3G00173, AA3G00282,
AA3G00317, AA40G00044, AA40G00212, AA40G00254, AA40G00255, AA40G00262, AA40G00289, AA40G00359, AA40G00482, AA40G00494, AA40G00544, AA40G00571, AA40G00586, AA40G00652, AA41G00030, AA420G00006, AA43G00003, AA43G00017, AA44G00012, AA44G00203, AA44G00364, AA44G00477, AA44G00552, AA44G00578, AA44G00611,
AA44G00622, AA44G00628, AA44G00668, AA46G00182, AA46G00185, AA46G00189, AA46G00207, AA499G00003, AA49G00048, AA4G00077, AA4G00078, AA4G00169, AA4G00241, AA4G00280, AA4G00319, AA52G00007, AA52G00058, AA53G00001, AA53G00043, AA53G00216, AA53G00223, AA53G00290, AA53G00315, AA53G00316, AA53G00405,
AA53G00406, AA53G00407, AA53G00417, AA53G00418, AA53G00572, AA53G00613, AA53G00622, AA53G00630, AA53G00773, AA53G00827, AA53G00847, AA53G00855, AA53G00858, AA53G00865, AA53G00871, AA53G00900, AA53G01030, AA53G01213, AA53G01231, AA53G01235, AA53G01341, AA53G01390, AA54G00096, AA54G00103, AA54G00106,
AA54G00342, AA54G00355, AA54G00368, AA55G00006, AA55G00047, AA56G00066, AA57G00047, AA57G00048, AA57G00085, AA57G00164, AA57G00206, AA57G00243, AA57G00244, AA57G00298, AA57G00307, AA5G00041, AA5G00058, AA5G00092, AA5G00093, AA5G00143, AA5G00155, AA5G00183, AA5G00192, AA5G00197, AA5G00198,
AA5G00251, AA60G00013, AA60G00014, AA60G00050, AA60G00051, AA60G00062, AA60G00177, AA60G00193, AA60G00196, AA60G00208, AA60G00239, AA60G00248, AA60G00253, AA60G00254, AA616G00001, AA61G00158, AA61G00227, AA61G00289, AA61G00389, AA61G00433, AA61G00498, AA61G00597, AA61G00609, AA61G00610, AA62G00003,
AA63G00029, AA65G00095, AA65G00142, AA65G00152, AA65G00165, AA65G00253, AA65G00260, AA65G00325, AA67G00007, AA68G00048, AA69G00004, AA69G00009, AA69G00027, AA6G00304, AA6G00332, AA72G00003, AA76G00022, AA78G00022, AA7G00049, AA7G00150, AA81G00031, AA81G00060, AA83G00008, AA83G00026, AA85G00012,
AA873G00001, AA87G00051, AA87G00139, AA87G00226, AA87G00229, AA87G00341, AA87G00374, AA89G00003, AA89G00005, AA89G00007, AA89G00032, AA8G00008, AA8G00011, AA8G00090, AA8G00150, AA8G00192, AA8G00257, AA8G00266, AA8G00289, AA92G00007, AA93G00057, AA93G00076, AA93G00114, AA93G00231, AA93G00232,
AA93G00250, AA946G00002, AA96G00010, AA96G00032, AA96G00120, AA97G00025, AA9G00010, AA9G00014, AA9G00105, AA9G00106, AA9G00110, AA9G00194, AA9G00195

Targets with a motif in a conserved element (1275):
AA100G00006 AA101G00004 AA101G00013 AA102G00003 AA102G00004 AA102G00023 AA102G00028 AA102G00046 AA102G00049 AA102G00056 AA102G00071 AA102G00088 AA102G00119 AA102G00121 AA102G00170 AA102G00178 AA102G00185 AA102G00223 AA102G00251 AA102G00295 AA1035G00001 AA1036G00004 AA1041G00002 AA105G00037 AA106G00013
AA107G00003 AA108G00005 AA109G00007 AA10G00005 AA10G00018 AA10G00023 AA10G00042 AA10G00045 AA10G00062 AA10G00072 AA10G00087 AA10G00088 AA10G00098 AA10G00109 AA10G00112 AA10G00147 AA10G00155 AA10G00188 AA10G00194 AA10G00208 AA10G00211 AA10G00231 AA10G00232 AA10G00242 AA10G00253
AA10G00258 AA10G00290 AA10G00291 AA10G00292 AA10G00315 AA10G00321 AA10G00328 AA10G00329 AA10G00339 AA10G00350 AA10G00353 AA10G00368 AA10G00380 AA10G00383 AA10G00403 AA10G00408 AA10G00426 AA10G00462 AA10G00470 AA10G00477 AA10G00483 AA110G00001 AA111G00002 AA111G00006 AA112G00003
AA115G00007 AA118G00055 AA118G00074 AA119G00016 AA119G00022 AA11G00004 AA11G00021 AA11G00031 AA11G00047 AA11G00050 AA11G00051 AA11G00098 AA11G00148 AA121G00002 AA122G00003 AA123G00026 AA123G00053 AA123G00055 AA123G00077 AA123G00084 AA123G00100 AA123G00101 AA123G00106 AA123G00112 AA124G00017
AA127G00006 AA12G00003 AA12G00004 AA12G00011 AA12G00012 AA12G00058 AA12G00063 AA12G00075 AA12G00102 AA12G00162 AA12G00163 AA12G00164 AA12G00170 AA131G00015 AA131G00019 AA131G00032 AA131G00050 AA131G00062 AA1332G00001 AA133G00005 AA135G00012 AA136G00002 AA136G00010 AA139G00015 AA139G00016
AA13G00006 AA13G00026 AA13G00055 AA13G00068 AA13G00073 AA13G00076 AA13G00091 AA13G00124 AA13G00128 AA13G00129 AA13G00131 AA13G00132 AA143G00004 AA145G00005 AA14G00007 AA14G00012 AA14G00018 AA14G00027 AA14G00032 AA14G00033 AA14G00037 AA14G00041 AA14G00061 AA14G00104 AA151G00009
AA154G00012 AA155G00006 AA157G00001 AA159G00004 AA15G00035 AA15G00092 AA15G00135 AA15G00154 AA15G00173 AA15G00182 AA15G00239 AA15G00240 AA15G00241 AA15G00242 AA15G00243 AA15G00244 AA15G00245 AA15G00246 AA15G00247 AA15G00256 AA15G00265 AA15G00266 AA15G00309 AA15G00323 AA168G00037
AA16G00004 AA16G00024 AA16G00068 AA16G00084 AA16G00087 AA170G00002 AA172G00004 AA176G00005 AA17G00026 AA17G00064 AA17G00077 AA17G00103 AA184G00004 AA188G00002 AA188G00004 AA189G00002 AA18G00004 AA18G00050 AA18G00078 AA18G00086 AA18G00094 AA18G00110 AA18G00122 AA18G00162 AA18G00196
AA18G00214 AA18G00231 AA18G00240 AA195G00004 AA196G00001 AA198G00033 AA19G00004 AA19G00061 AA19G00077 AA19G00079 AA19G00085 AA19G00089 AA19G00093 AA19G00206 AA19G00212 AA19G00213 AA19G00227 AA19G00229 AA19G00272 AA19G00275 AA19G00293 AA19G00313 AA19G00324 AA19G00325 AA19G00328
AA19G00347 AA19G00360 AA19G00367 AA19G00371 AA19G00403 AA19G00420 AA19G00422 AA1G00039 AA1G00079 AA1G00109 AA1G00110 AA1G00111 AA1G00112 AA1G00114 AA1G00134 AA1G00142 AA1G00148 AA1G00158 AA1G00184 AA20G00072 AA20G00088 AA20G00092 AA20G00093 AA20G00121 AA20G00122
AA20G00123 AA20G00124 AA20G00125 AA20G00127 AA20G00131 AA20G00132 AA20G00134 AA216G00006 AA21G00023 AA21G00057 AA21G00064 AA21G00065 AA21G00085 AA21G00102 AA21G00146 AA21G00154 AA21G00183 AA21G00192 AA21G00222 AA21G00239 AA21G00269 AA21G00278 AA21G00290 AA21G00317 AA21G00322
AA21G00325 AA21G00418 AA21G00450 AA21G00454 AA21G00459 AA21G00464 AA21G00471 AA21G00475 AA21G00476 AA21G00478 AA21G00482 AA21G00490 AA21G00569 AA228G00010 AA22G00037 AA22G00052 AA22G00076 AA235G00003 AA23G00034 AA23G00056 AA23G00094 AA24G00023 AA252G00004 AA25G00004 AA25G00040
AA25G00042 AA25G00045 AA25G00046 AA25G00060 AA25G00061 AA25G00086 AA25G00108 AA25G00146 AA25G00147 AA25G00159 AA263G00008 AA26G00002 AA26G00028 AA26G00059 AA26G00089 AA26G00090 AA26G00125 AA26G00139 AA26G00145 AA26G00150 AA26G00154 AA26G00159 AA26G00161 AA26G00165 AA26G00166
AA26G00181 AA26G00213 AA26G00227 AA26G00229 AA26G00233 AA26G00234 AA26G00240 AA26G00258 AA26G00287 AA26G00291 AA26G00318 AA26G00361 AA26G00368 AA26G00378 AA26G00413 AA26G00426 AA26G00427 AA26G00438 AA26G00449 AA26G00472 AA26G00491 AA26G00492 AA26G00566 AA26G00575 AA26G00587
AA26G00605 AA26G00612 AA26G00615 AA26G00617 AA26G00619 AA26G00633 AA26G00634 AA26G00647 AA26G00651 AA26G00656 AA26G00664 AA26G00665 AA26G00669 AA26G00675 AA26G00707 AA26G00771 AA26G00780 AA26G00788 AA26G00789 AA26G00803 AA26G00821 AA27G00006 AA27G00013 AA27G00015 AA27G00027
AA27G00028 AA27G00030 AA27G00031 AA27G00050 AA27G00051 AA27G00207 AA28G00002 AA296G00005 AA29G00026 AA29G00028 AA29G00039 AA29G00042 AA29G00057 AA29G00076 AA29G00084 AA29G00099 AA29G00100 AA29G00102 AA29G00106 AA29G00139 AA29G00156 AA29G00170 AA29G00195 AA29G00200 AA29G00216
AA29G00220 AA29G00236 AA29G00242 AA29G00264 AA29G00281 AA29G00313 AA29G00333 AA2G00035 AA2G00047 AA2G00073 AA2G00078 AA2G00146 AA2G00150 AA2G00181 AA2G00187 AA2G00215 AA2G00219 AA2G00229 AA305G00005 AA30G00002 AA30G00063 AA30G00076 AA30G00077 AA30G00086 AA30G00099
AA30G00100 AA30G00128 AA30G00129 AA30G00130 AA30G00140 AA30G00144 AA30G00175 AA30G00178 AA30G00179 AA30G00185 AA30G00198 AA30G00208 AA30G00275 AA30G00291 AA30G00293 AA30G00297 AA30G00299 AA30G00307 AA30G00319 AA30G00333 AA30G00338 AA30G00365 AA314G00003 AA3165G00003 AA318G00007
AA31G00020 AA31G00027 AA31G00032 AA31G00041 AA31G00048 AA31G00056 AA31G00072 AA31G00089 AA31G00090 AA31G00095 AA31G00101 AA31G00106 AA31G00112 AA31G00130 AA31G00163 AA31G00167 AA31G00183 AA31G00198 AA31G00208 AA31G00209 AA31G00210 AA31G00228 AA31G00233 AA31G00239 AA31G00281
AA31G00287 AA31G00302 AA31G00305 AA31G00322 AA31G00351 AA31G00354 AA31G00369 AA31G00371 AA31G00379 AA31G00389 AA31G00390 AA31G00392 AA31G00403 AA31G00407 AA31G00421 AA31G00422 AA31G00436 AA31G00437 AA31G00456 AA31G00462 AA31G00463 AA31G00608 AA31G00611 AA31G00615 AA31G00620
AA31G00624 AA31G00640 AA31G00659 AA31G00663 AA31G00664 AA31G00726 AA31G00733 AA31G00755 AA31G00765 AA31G00816 AA31G00832 AA31G00837 AA31G00853 AA31G00885 AA321G00003 AA326G00006 AA32G00002 AA32G00022 AA32G00077 AA32G00078 AA32G00099 AA32G00100 AA32G00111 AA32G00128 AA32G00129
AA32G00185 AA32G00198 AA32G00199 AA32G00217 AA32G00218 AA32G00226 AA32G00248 AA32G00256 AA32G00257 AA32G00265 AA32G00295 AA32G00316 AA32G00341 AA32G00373 AA32G00405 AA32G00408 AA32G00414 AA32G00428 AA32G00467 AA32G00471 AA32G00496 AA32G00508 AA32G00519 AA32G00530 AA32G00537
AA32G00541 AA32G00545 AA32G00550 AA32G00551 AA32G00552 AA32G00558 AA32G00559 AA32G00560 AA32G00570 AA32G00587 AA32G00605 AA32G00611 AA32G00628 AA32G00676 AA32G00730 AA32G00750 AA32G00801 AA32G00814 AA32G00815 AA32G00816 AA32G00817 AA32G00818 AA32G00819 AA32G00820 AA32G00821
AA32G00822 AA32G00823 AA32G00834 AA32G00835 AA32G00860 AA32G00929 AA32G00942 AA32G00949 AA32G00959 AA32G00965 AA32G00973 AA32G00991 AA32G01012 AA32G01022 AA32G01039 AA32G01098 AA32G01123 AA32G01128 AA32G01168 AA32G01169 AA32G01185 AA33G00013 AA33G00033 AA33G00058 AA33G00081
AA33G00092 AA33G00104 AA33G00127 AA33G00128 AA33G00130 AA33G00136 AA33G00137 AA33G00185 AA33G00224 AA33G00226 AA33G00243 AA33G00249 AA33G00250 AA33G00259 AA33G00267 AA33G00282 AA33G00315 AA33G00324 AA33G00343 AA34G00022 AA34G00038 AA34G00044 AA35G00005 AA35G00013 AA35G00015
AA35G00045 AA35G00048 AA35G00049 AA35G00057 AA35G00060 AA35G00066 AA35G00070 AA35G00071 AA35G00074 AA35G00075 AA35G00076 AA36G00008 AA37G00034 AA37G00047 AA37G00056 AA37G00057 AA37G00058 AA37G00059 AA37G00098 AA37G00141 AA37G00142 AA37G00145 AA37G00152 AA37G00178 AA37G00182
AA37G00193 AA37G00198 AA38G00036 AA38G00095 AA38G00096 AA39G00029 AA39G00070 AA39G00098 AA39G00102 AA39G00117 AA39G00118 AA39G00124 AA39G00130 AA39G00147 AA39G00174 AA39G00184 AA39G00189 AA39G00195 AA39G00221 AA39G00226 AA39G00251 AA39G00253 AA39G00263 AA39G00295 AA39G00325
AA39G00329 AA39G00341 AA39G00350 AA39G00386 AA39G00405 AA39G00410 AA39G00416 AA39G00420 AA39G00435 AA39G00441 AA39G00454 AA39G00470 AA39G00481 AA39G00549 AA39G00554 AA39G00603 AA39G00643 AA39G00658 AA39G00695 AA39G00713 AA39G00714 AA39G00719 AA39G00769 AA39G00780 AA39G00787
AA39G00793 AA3G00103 AA3G00118 AA3G00179 AA3G00199 AA3G00232 AA3G00234 AA3G00258 AA3G00259 AA3G00284 AA3G00285 AA40G00029 AA40G00036 AA40G00053 AA40G00054 AA40G00055 AA40G00070 AA40G00073 AA40G00093 AA40G00101 AA40G00126 AA40G00129 AA40G00139 AA40G00146 AA40G00166
AA40G00190 AA40G00197 AA40G00216 AA40G00218 AA40G00251 AA40G00257 AA40G00270 AA40G00271 AA40G00292 AA40G00350 AA40G00366 AA40G00400 AA40G00414 AA40G00422 AA40G00433 AA40G00438 AA40G00468 AA40G00475 AA40G00476 AA40G00477 AA40G00483 AA40G00486 AA40G00491 AA40G00502 AA40G00513
AA40G00535 AA40G00579 AA40G00597 AA40G00620 AA40G00627 AA40G00647 AA40G00659 AA40G00668 AA41G00005 AA41G00014 AA41G00023 AA41G00034 AA42G00015 AA42G00050 AA430G00001 AA43G00002 AA43G00080 AA43G00087 AA43G00088 AA44G00025 AA44G00057 AA44G00136 AA44G00137 AA44G00142 AA44G00144
AA44G00162 AA44G00174 AA44G00175 AA44G00180 AA44G00182 AA44G00188 AA44G00219 AA44G00234 AA44G00263 AA44G00266 AA44G00275 AA44G00276 AA44G00299 AA44G00302 AA44G00326 AA44G00337 AA44G00362 AA44G00363 AA44G00377 AA44G00418 AA44G00419 AA44G00429 AA44G00434 AA44G00435 AA44G00444
AA44G00447 AA44G00451 AA44G00535 AA44G00536 AA44G00565 AA44G00570 AA44G00589 AA44G00608 AA44G00634 AA44G00635 AA44G00636 AA44G00637 AA44G00638 AA44G00640 AA44G00646 AA44G00647 AA44G00679 AA44G00720 AA44G00732 AA454G00002 AA45G00033 AA45G00034 AA466G00003 AA468G00004 AA46G00008
AA46G00016 AA46G00017 AA46G00040 AA46G00051 AA46G00056 AA46G00058 AA46G00091 AA46G00107 AA46G00117 AA46G00130 AA46G00134 AA46G00157 AA46G00166 AA46G00193 AA46G00195 AA46G00219 AA474G00001 AA474G00003 AA47G00030 AA48G00019 AA49G00010 AA4G00019 AA4G00038 AA4G00043 AA4G00063
AA4G00118 AA4G00122 AA4G00129 AA4G00136 AA4G00143 AA4G00148 AA4G00156 AA4G00158 AA4G00159 AA4G00160 AA4G00163 AA4G00172 AA4G00196 AA4G00213 AA4G00232 AA4G00244 AA4G00245 AA4G00252 AA4G00263 AA4G00265 AA4G00269 AA4G00275 AA4G00276 AA4G00296 AA4G00300
AA4G00307 AA4G00309 AA4G00314 AA4G00316 AA4G00322 AA4G00338 AA50G00030 AA51G00018 AA529G00003 AA52G00006 AA52G00028 AA52G00029 AA53G00005 AA53G00023 AA53G00203 AA53G00204 AA53G00206 AA53G00208 AA53G00218 AA53G00220 AA53G00224 AA53G00304 AA53G00317 AA53G00412 AA53G00443
AA53G00449 AA53G00463 AA53G00470 AA53G00473 AA53G00530 AA53G00560 AA53G00605 AA53G00608 AA53G00618 AA53G00624 AA53G00625 AA53G00651 AA53G00657 AA53G00658 AA53G00686 AA53G00695 AA53G00704 AA53G00705 AA53G00718 AA53G00719 AA53G00728 AA53G00729 AA53G00734 AA53G00735 AA53G00739
AA53G00744 AA53G00775 AA53G00811 AA53G00819 AA53G00828 AA53G00834 AA53G00874 AA53G00876 AA53G00877 AA53G00898 AA53G00904 AA53G00914 AA53G00915 AA53G00919 AA53G00933 AA53G00938 AA53G00941 AA53G01004 AA53G01029 AA53G01037 AA53G01038 AA53G01099 AA53G01106 AA53G01173 AA53G01175
AA53G01176 AA53G01177 AA53G01178 AA53G01258 AA53G01261 AA53G01279 AA53G01280 AA53G01282 AA53G01299 AA53G01307 AA53G01308 AA53G01323 AA53G01327 AA53G01329 AA53G01331 AA53G01335 AA53G01336 AA53G01349 AA53G01361 AA53G01373 AA53G01386 AA53G01391 AA53G01403 AA53G01404 AA53G01423
AA54G00045 AA54G00051 AA54G00058 AA54G00063 AA54G00070 AA54G00071 AA54G00194 AA54G00204 AA54G00206 AA54G00224 AA54G00246 AA54G00256 AA54G00303 AA54G00353 AA54G00417 AA54G00422 AA55G00035 AA55G00065 AA55G00067 AA56G00004 AA56G00022 AA56G00037 AA56G00050 AA56G00051 AA56G00053
AA57G00010 AA57G00011 AA57G00012 AA57G00025 AA57G00026 AA57G00027 AA57G00029 AA57G00129 AA57G00130 AA57G00133 AA57G00168 AA57G00193 AA57G00201 AA57G00213 AA57G00219 AA57G00250 AA57G00251 AA57G00349 AA57G00351 AA57G00355 AA57G00356 AA57G00427 AA57G00432 AA57G00434 AA57G00472
AA586G00001 AA586G00002 AA5G00039 AA5G00049 AA5G00051 AA5G00052 AA5G00096 AA5G00114 AA5G00124 AA5G00156 AA5G00161 AA5G00168 AA5G00184 AA5G00196 AA5G00219 AA5G00237 AA5G00238 AA5G00239 AA5G00240 AA5G00243 AA60G00022 AA60G00055 AA60G00060 AA60G00061 AA60G00079
AA60G00082 AA60G00103 AA60G00155 AA60G00156 AA60G00174 AA60G00175 AA60G00198 AA60G00202 AA60G00203 AA60G00206 AA60G00207 AA60G00209 AA60G00237 AA60G00287 AA60G00290 AA61G00034 AA61G00045 AA61G00066 AA61G00067 AA61G00109 AA61G00118 AA61G00154 AA61G00155 AA61G00198 AA61G00234
AA61G00248 AA61G00273 AA61G00286 AA61G00351 AA61G00374 AA61G00385 AA61G00429 AA61G00442 AA61G00459 AA61G00490 AA61G00502 AA61G00532 AA61G00533 AA61G00542 AA61G00582 AA61G00583 AA61G00596 AA61G00645 AA61G00679 AA61G00683 AA625G00002 AA62G00080 AA636G00001 AA63G00003 AA63G00020
AA63G00044 AA63G00047 AA63G00049 AA641G00001 AA64G00001 AA64G00006 AA64G00019 AA64G00020 AA65G00019 AA65G00023 AA65G00039 AA65G00051 AA65G00100 AA65G00146 AA65G00153 AA65G00156 AA65G00183 AA65G00193 AA65G00198 AA65G00234 AA65G00242 AA65G00282 AA65G00284 AA65G00295 AA65G00296
AA65G00313 AA65G00358 AA65G00371 AA67G00004 AA67G00035 AA68G00039 AA68G00049 AA693G00002 AA6G00050 AA6G00059 AA6G00060 AA6G00063 AA6G00094 AA6G00095 AA6G00160 AA6G00243 AA6G00255 AA6G00308 AA6G00320 AA6G00329 AA6G00348 AA709G00001 AA70G00027 AA70G00030 AA710G00003
AA72G00014 AA72G00028 AA734G00001 AA73G00002 AA74G00007 AA74G00013 AA74G00027 AA74G00032 AA751G00002 AA75G00002 AA75G00037 AA75G00048 AA76G00004 AA76G00005 AA77G00024 AA78G00037 AA78G00040 AA79G00010 AA79G00017 AA79G00032 AA79G00043 AA79G00044 AA79G00049 AA7G00015 AA7G00018
AA7G00039 AA7G00061 AA7G00065 AA7G00066 AA7G00078 AA7G00079 AA7G00089 AA7G00090 AA7G00102 AA7G00115 AA7G00122 AA7G00138 AA7G00144 AA7G00149 AA814G00001 AA81G00016 AA81G00021 AA81G00022 AA81G00064 AA81G00067 AA837G00001 AA87G00033 AA87G00091 AA87G00094 AA87G00134
AA87G00187 AA87G00207 AA87G00258 AA87G00271 AA87G00312 AA87G00393 AA88G00017 AA89G00002 AA89G00004 AA89G00034 AA89G00037 AA89G00059 AA8G00038 AA8G00052 AA8G00054 AA8G00067 AA8G00071 AA8G00088 AA8G00093 AA8G00115 AA8G00126 AA8G00137 AA8G00175 AA8G00177 AA8G00194
AA8G00196 AA8G00205 AA8G00219 AA8G00241 AA8G00258 AA8G00259 AA8G00310 AA8G00315 AA8G00316 AA8G00317 AA8G00321 AA8G00358 AA8G00365 AA90G00033 AA90G00060 AA91G00011 AA93G00020 AA93G00027 AA93G00028 AA93G00058 AA93G00097 AA93G00107 AA93G00122 AA93G00125 AA93G00133
AA93G00168 AA93G00175 AA93G00192 AA93G00216 AA93G00274 AA93G00278 AA94G00008 AA96G00021 AA96G00059 AA96G00061 AA96G00065 AA96G00113 AA974G00001 AA99G00016 AA9G00005 AA9G00063 AA9G00064 AA9G00095 AA9G00102 AA9G00107 AA9G00154 AA9G00166 AA9G00188 AA9G00196 AA9G00197
